Ap1s3
Organism: Mus musculus (translated from human by orthology)
Identifier: Q7TN05
Protein name: AP-1 complex subunit sigma-3

Regulation collected from pathway and interaction resources:
Ar (Androgen receptor) regulates transcription of Ap1s3 [HTRIdb; PMID 20610535]
Binding partners, no direction known: Aagab [HINT, HuRI, IntAct; PMID 33961781, 25416956]; Ap1b1 [HINT, Lit-BM-17; PMID 23415225, 30053425, 33961781]